(R)-noradrenaline biosynthesis in Calidris pygmaea

Class: Catecholamine biosynthesis. Proteins placed by automatic annotation (unreviewed entries).

Sub-pathway: (R)-noradrenaline from dopamine
Step 1 of 1: dopamine beta-monooxygenase (EC 1.14.17.1). Genes: ENSCPGG00000005279.1 (A0A8C3JE37)
  dopamine + 2 L-ascorbate + O2 = (R)-noradrenaline + 2 monodehydro-L-ascorbate radical + H2O [RHEA:19117]
